Organism: Jatropha curcas

Inferred computationally, by protein orthology, from the curated rice pathway; names of forms and residue numbers follow that pathway's proteins.

Steps in order:

1. arginine deiminase
Equation: L-Arg + H2O → L-Cit + NH3
Location: cytosol
Enzyme or catalyst: Homologues of cysteine-rich receptor-like protein kinase 28 precursor (LOC_OS11G44860.1), arginine deiminase activity (EC 3.5.3.6)
Where:
  L-Arg = L-argininium(1+)
  L-Cit = L-citrulline zwitterion
  Homologues of cysteine-rich receptor-like protein kinase 28 precursor (LOC_OS11G44860.1) = any of JcCB0245251.10, JcCB0012061.10, JcCB0198581.20, JcCB0163571.10
Next: step 2
Leads on, in another pathway, to: ornithine carbamoyltransferase (L-ornithine to L-citrulline)

2. ornithine carbamoyltransferase
Equation: L-Cit + Pi → L-Orn + CAP
Location: cytosol
Enzyme or catalyst: JcCB0200811.20, ornithine carbamoyltransferase activity (EC 2.1.3.3)
Where:
  L-Orn = L-ornithinium(1+)
  CAP = carbamoyl phosphate(2-)
Follows, from another pathway: Synthesis of L-Ornithine catalyzed by acetyltransferase; Synthesis of L-Ornithine catalyzed by deacetylase; arginase

Genes (5): JcCB0012061.10, JcCB0163571.10, JcCB0198581.20, JcCB0200811.20, JcCB0245251.10

Pathway: Proline biosynthesis V (from arginine)
Plant Reactome R-JCU-1119318; GO: L-proline biosynthetic process (GO:0055129)

Parent pathway: Amino acid biosynthesis